LOC105052982 targets
Elaeis guineensis, PlantRegMap

Product: lysine-specific demethylase JMJ705
Method: promoter scan with the factor's binding motif, no further support

Genes with the motif in their promoter (908):
LOC105046508 LOC105042535 LOC105050302 LOC105057854 LOC105055267 LOC105037657 LOC105053509 LOC105034252 TRNAA-AGC LOC105046373 LOC105052749 LOC105039280 LOC105036755 LOC105055367 LOC105043366 LOC105056866 LOC105052012 LOC105039668 LOC105039387 LOC105049182 LOC105061500 LOC105042967 LOC105037035 LOC105035272 LOC105049477
LOC105044714 LOC105054028 LOC105053215 LOC105057110 LOC105036068 LOC105059877 LOC105032530 LOC105053511 LOC105045669 LOC105035933 LOC105039391 LOC105057770 LOC105036677 LOC105042504 LOC105037798 LOC105038439 LOC105053366 LOC105038045 LOC105042456 LOC105035835 LOC105050824 LOC105044291 LOC105042683 LOC105043329 LOC105058072
LOC105056629 LOC105045159 LOC105033739 LOC105047587 LOC105044681 LOC105055352 LOC105049696 LOC105050893 LOC105033626 LOC105052312 LOC105054248 LOC105034306 LOC105056702 LOC105053892 LOC105037662 LOC105055091 LOC105050277 LOC105059981 LOC105058765 LOC105045233 LOC105034457 LOC105039969 LOC105036551 TRNAK-UUU LOC105035780
LOC105050047 LOC105036408 LOC105033493 LOC105060138 LOC105040274 LOC105048056 LOC105042407 LOC105060599 LOC105040275 LOC105035540 LOC105041550 LOC105045849 LOC105033927 LOC105059056 LOC105038154 LOC105046594 LOC105050894 LOC105049228 LOC105035842 LOC105046541 LOC105056872 LOC105051962 LOC105048853 LOC105055018 LOC105040392
LOC105046635 LOC105040483 LOC105049880 LOC105054513 LOC105055985 LOC105032165 LOC105059072 LOC105054623 LOC105058272 LOC105053717 LOC105053209 LOC105053246 LOC105054193 LOC105055746 LOC105038440 LOC105053861 LOC105057485 LOC105038570 LOC105047542 TRNAM-CAU LOC105053676 LOC105046582 LOC105060715 LOC105057001 LOC105049874
LOC105033089 LOC105040488 LOC105048959 LOC105042003 LOC105048821 LOC105034769 LOC105032305 LOC105051979 LOC105033068 LOC105057922 LOC105038687 LOC105048529 LOC105058192 LOC105045926 LOC105050693 LOC105039998 LOC105043856 LOC105036129 LOC105058808 LOC105051834 LOC105049927 LOC105052658 LOC105060206 LOC105038331 LOC105059814
LOC105047732 LOC105055874 LOC105057782 LOC105043749 LOC105038644 LOC105036160 LOC105049204 LOC105036156 LOC105049266 LOC105057120 LOC105043011 LOC105057439 LOC105040556 LOC105035201 LOC105056574 LOC105055855 LOC105038594 LOC105040629 LOC105039099 LOC105051009 LOC105045856 LOC105054325 LOC105032772 LOC105041225 LOC105054562
LOC105039994 LOC105060113 LOC105055010 LOC105045318 LOC105038568 LOC105032796 LOC105051946 LOC105038632 LOC105049879 LOC105039659 LOC105039203 LOC105059241 LOC105056563 LOC105054718 LOC105033285 LOC105051200 LOC105038501 LOC105053793 LOC105043634 LOC105057896 LOC105046289 LOC105055592 LOC105056222 LOC105052402 LOC105057079
LOC105048051 LOC105041175 LOC105048981 LOC105055462 LOC105041199 LOC105061245 LOC105048925 LOC105040836 LOC105043949 LOC105041978 LOC105058925 LOC105060437 LOC105057958 LOC105046177 LOC105033622 LOC105041985 LOC105047066 LOC105060651 LOC105058398 LOC105057589 LOC105056229 LOC105054907 LOC105053153 LOC105040415 LOC105059933
LOC105046724 LOC105040769 LOC105047010 LOC105053597 LOC105055770 LOC105054412 LOC105060516 LOC105052318 LOC105060887 LOC105051895 LOC105055976 LOC105038011 LOC105035318 LOC105054665 LOC105042286 LOC105046056 LOC105060964 LOC105058784 LOC105041757 LOC105050066 LOC105046174 LOC105053257 LOC105036292 LOC105048443 LOC105035756
LOC105059835 LOC105057459 LOC105047873 LOC105049722 LOC105056149 LOC105038311 LOC105035105 LOC105052224 LOC105054354 LOC105035015 LOC105041965 LOC105039883 LOC105061310 LOC105047023 TRNAY-GUA LOC105054008 LOC105055946 LOC105039673 LOC105042855 LOC105036478 LOC105043300 LOC105047419 LOC105050021 LOC105036248 LOC105035924
LOC105051730 TRNAR-UCG LOC105035007 LOC105044074 LOC105042579 LOC105036014 LOC105036594 LOC105057614 LOC105040895 LOC105037484 LOC105052866 LOC105045325 LOC105055121 LOC105034469 LOC105060436 LOC105058135 LOC105044334 LOC105055221 LOC105059767 LOC105037873 LOC105059406 LOC105032734 LOC105054892 LOC105058075 LOC105055069
LOC105055392 LOC105048929 LOC105034061 LOC105034826 LOC105057111 LOC105032280 LOC105038825 LOC105055837 LOC105061114 LOC105056513 LOC105045249 LOC105038068 LOC105060591 LOC105040252 LOC105042464 LOC105042545 LOC105033703 LOC105044241 LOC105034737 LOC105045533 LOC105037260 LOC105038222 LOC105037975 LOC105055536 LOC105054815
LOC105039238 LOC105050892 LOC105041211 LOC105034592 LOC105051951 LOC105052882 LOC105060960 LOC105054495 LOC105048253 LOC105056126 LOC105045281 LOC105052376 LOC105054315 LOC105048096 LOC105047829 LOC105034886 LOC105032141 LOC105035125 LOC105048168 LOC105044335 LOC105036298 LOC105033022 LOC105041213 LOC105061103 LOC105040181
LOC105040601 LOC105041012 LOC105055050 LOC105049392 LOC105055024 LOC105047337 LOC105050489 LOC105044231 LOC105034082 LOC105038332 LOC105045647 LOC105035968 LOC105053296 LOC105044956 LOC105049353 LOC105037966 LOC105045590 LOC105061414 LOC105042007 LOC105039287 LOC105052064 LOC105057627 LOC105058979 LOC105058943 LOC105040387
LOC105042774 LOC105049193 LOC105042375 LOC105060175 LOC105049146 LOC105047271 LOC105042667 LOC105055351 LOC105043913 LOC105058422 LOC105053946 LOC105046207 LOC105042385 LOC105055317 LOC105048415 LOC105043220 LOC105057262 LOC105033786 LOC105034554 LOC105043624 LOC105053436 LOC105043425 LOC105050785 LOC105043603 LOC105053906
LOC105060554 LOC105033496 LOC105037893 LOC105036961 LOC105061241 LOC105047939 LOC105060518 LOC105045432 LOC105057099 LOC105043121 atpA LOC105049526 LOC105056839 LOC105056048 LOC105059400 LOC105045702 LOC105035471 LOC105033760 LOC105056988 LOC105032730 LOC105057172 LOC105041541 LOC105055913 LOC105054902 LOC105039053
LOC105060949 LOC105051291 LOC105050407 LOC105034830 LOC105056232 LOC105041269 LOC105041262 LOC105055089 LOC105041116 LOC105045499 LOC105054390 LOC105055904 LOC105041333 LOC105051384 LOC105051088 LOC105039534 LOC105045369 LOC105034418 LOC105051403 LOC105061252 LOC105053074 LOC105035068 LOC105036183 LOC105051643 LOC105050938
LOC105035837 LOC105039430 LOC105046889 LOC105053027 LOC105042952 LOC105043661 LOC105037776 LOC105042897 TRNAG-CCC LOC105045452 LOC105052273 LOC105036022 LOC105060391 LOC105048741 LOC105032324 LOC105038951 LOC105055608 LOC105052099 LOC105055401 LOC105039766 LOC105058715 LOC105059419 LOC105047618 LOC105054717 LOC105058291
LOC105038848 LOC105034456 LOC105032681 LOC105038260 LOC105049296 LOC105055765 LOC105058278 LOC105056219 LOC105045143 LOC105057417 LOC105047912 LOC105048346 LOC105054555 LOC105049885 LOC105046614 LOC105054252 LOC105055606 LOC105041246 LOC105049219 LOC105035572 LOC105052988 LOC105041314 LOC105041602 LOC105051253 LOC105049506
LOC105053354 LOC105038699 LOC105040939 LOC105049270 LOC105051869 LOC105061047 LOC105032166 LOC105052485 LOC105052544 LOC105057807 LOC105060807 LOC105046533 LOC105036599 TRNAE-UUC LOC105046212 LOC105059340 LOC105044931 LOC105060348 LOC105040486 LOC105050815 LOC105042173 LOC105042070 LOC105035742 LOC105043991 LOC105049466
LOC105034701 LOC105046714 LOC105050953 LOC105051815 LOC105039486 LOC105032765 LOC105035973 LOC105060104 LOC105043294 LOC105050712 LOC105042820 LOC105059603 LOC105060143 LOC105040180 LOC105043874 LOC105045906 LOC105044538 LOC105044370 LOC105059416 LOC105042958 LOC105061395 LOC105032774 LOC105049940 LOC105033593 LOC105046375
LOC105036087 LOC105059634 LOC105056862 LOC105046817 LOC105035348 LOC105044776 LOC105040933 LOC105051485 LOC105036971 LOC105032135 LOC105045824 LOC105056851 LOC105051213 LOC105040014 LOC105046964 LOC105057866 LOC105046784 LOC105041924 LOC105047677 LOC105033109 LOC105036012 LOC105051838 LOC105053935 LOC105036061 LOC105046986
LOC105058966 LOC105048251 LOC105056307 LOC105034435 LOC105043435 LOC105053703 LOC105039970 LOC105057964 LOC105054027 LOC105052427 LOC105053756 LOC105047119 LOC105043995 LOC105036976 LOC105058899 LOC105039395 TRNAI-AAU LOC105050699 LOC105049059 LOC105033315 LOC105046414 LOC105060802 LOC105046416 LOC105032739 LOC105049019
LOC105054500 LOC105040743 LOC105039862 LOC105037044 LOC105056205 LOC105034631 LOC105048859 LOC105037311 LOC105059904 LOC105046785 LOC105052154 LOC105040748 LOC105050143 LOC105032064 LOC105038685 LOC105046190 LOC105033184 LOC105047283 LOC105033272 LOC105046729 LOC105046676 LOC105045086 LOC105057006 LOC105038038 LOC105059208
LOC105040604 LOC105061329 LOC105041452 LOC105035732 LOC105050165 LOC105039850 LOC105041120 LOC105035886 LOC105041134 LOC105058580 LOC105047576 LOC105032267 LOC105061110 LOC105033053 LOC105049431 LOC105057187 LOC105059193 LOC105056568 LOC105051067 LOC105058944 LOC105034765 LOC105054643 LOC105034269 LOC105052596 LOC105041912
LOC105046912 LOC105040284 LOC105046002 LOC105060301 LOC105040109 LOC105059527 LOC105035703 LOC105037719 LOC105038025 LOC105036821 LOC105042033 LOC105043827 LOC105060231 LOC105038102 LOC105058466 LOC105053904 LOC105039996 LOC105042254 LOC105049729 LOC105037852 LOC105046072 LOC105059898 LOC105052560 LOC105037177 LOC105051770
LOC105033462 LOC105055639 LOC105046148 LOC105044120 LOC105058883 LOC105053674 LOC105051150 LOC105057817 LOC105050283 LOC105057566 LOC105056053 LOC105034084 LOC105058767 LOC105047213 LOC105034233 LOC105056606 LOC105043319 LOC105058575 LOC105034544 LOC105037651 LOC105044474 LOC105058462 LOC105046051 LOC105060293 LOC105032779
LOC105043005 LOC105050035 LOC105045196 LOC105043520 LOC105047196 LOC105050665 LOC105059058 LOC105043569 LOC105038448 LOC105041086 LOC105038532 LOC105035899 LOC105048349 LOC105043836 LOC105035584 LOC105045059 LOC105060408 LOC105038498 LOC105061398 LOC105053542 LOC105037883 LOC105045690 LOC105055461 LOC105042512 LOC105056159
LOC105051048 LOC105048801 LOC105033645 LOC105050081 LOC105054521 LOC105054091 LOC105058325 LOC105043229 LOC105041243 LOC105053501 LOC105052907 LOC105051707 LOC105061559 LOC105039374 LOC105043416 LOC105033067 LOC105033256 LOC105042053 LOC105044305 LOC105061028 LOC105035183 LOC105048717 LOC105033639 LOC105036252 LOC105035841
LOC105051227 LOC105060470 LOC105040174 LOC105032534 LOC105036032 TRNAD-GUC LOC105032126 LOC105055233 LOC105054457 LOC105041722 LOC105059289 LOC105034257 LOC105047559 LOC105056040 LOC105035109 LOC105048303 LOC105060762 LOC105040552 LOC105053116 LOC105053980 LOC105037535 LOC105033558 LOC105033470 LOC105059014 LOC105045814
LOC105035932 LOC105048437 LOC105031949 LOC105035176 LOC105046683 LOC105037340 LOC105059712 LOC105044165 LOC105057985 LOC105058028 LOC105059176 LOC105037687 LOC105048739 LOC105035410 LOC105058383 LOC105038337 LOC105032171 LOC105036142 LOC105050450 LOC105057391 LOC105039790 LOC105049982 LOC105040100 LOC105036439 LOC105042478
LOC105045854 LOC105033163 LOC105054635 LOC105044566 LOC105047529 LOC105049420 LOC105048007 LOC105058490 LOC105059097 LOC105057496 LOC105041460 LOC105055311 LOC105061257 LOC105033585 LOC105042156 LOC105033667 LOC105046893 LOC105058126 LOC105060130 LOC105041559 LOC105051141 LOC105048532 LOC105037700 LOC105044445 LOC105056765
LOC105056542 LOC105048743 LOC105037542 LOC105046597 LOC105047852 LOC105036433 LOC105037528 LOC105054284 LOC105034572 LOC105056757 LOC105032986 LOC105033809 LOC105045147 LOC105058318 LOC105053711 LOC105056468 LOC105044100 LOC105045705 LOC105055128 LOC105059876 LOC105055885 LOC105036446 LOC105054715 LOC105036778 LOC105037027
LOC105049077 LOC105035097 LOC105047423 LOC105035221 LOC105054175 LOC105034477 LOC105041786 LOC105054616 LOC105045286 LOC105057988 LOC105050410 LOC105032202 LOC105043002 LOC105060019 LOC105059740 LOC105040253 LOC105043789 LOC105057583 LOC105049703 LOC105058430 LOC105049869 LOC105054687 LOC105048141 LOC105042185 LOC105050488
LOC105048674 LOC105050307 LOC105032636 LOC105043832 LOC105057818 LOC105035970 LOC105049024 LOC105057388 LOC105034645 LOC105058591 LOC105059473 LOC105053909 LOC105042505 LOC105049202 LOC105034664 LOC105056985 LOC105051296 LOC105038181 LOC105046662 LOC105035592 LOC105056652 LOC105038046 LOC105033805 LOC105043701 LOC105052607
LOC105060726 LOC105035677 LOC105057325 LOC105058911 TRNAS-GCU LOC105060284 LOC105036356 LOC105040554
